A KEGG organism pathway
Organism: Siansivirga zeaxanthinifaciens (Prokaryotes > Bacteria > Bacteroidota > Siansivirga)
The steps and any description are KEGG's general ones. This genome's genes are matched to them by orthology.
Only part of this genome's gene assignments is listed here.

[Interactions and regulation (reference wiring, genes placed by orthology)]
Nitrate/Nitrite/Cyanate is linked to AW14_11070 [nrtC] (relation type not given).
Lipopolysaccharide is linked to the complex of AW14_09425 [lptB] + AW14_13110 [lptF] (relation type not given).

[Genes]
AW14_09425: ABC transporter [K06861; EC 7.5.2.5]
AW14_13110: permease [K07091]
AW14_00755: phosphonate ABC transporter ATP-binding protein [K09812]
AW14_07360: antibiotic ABC transporter ATP-binding protein [K11085; EC 7.5.2.6]
AW14_11070: nitrate ABC transporter ATP-binding protein [K15578; EC 7.3.2.4]
AW14_07700: antibiotic ABC transporter ATP-binding protein [K18890]

This pathway is ABC transporters - Siansivirga zeaxanthinifaciens.
KEGG pathway sze02010
Class: Environmental Information Processing > Membrane transport

The ATP-binding cassette (ABC) transporters form one of the largest known protein families, and are widespread in bacteria, archaea, and eukaryotes. They couple ATP hydrolysis to active transport of a wide variety of substrates such as ions, sugars, lipids, sterols, peptides, proteins, and drugs. The structure of a prokaryotic ABC transporter usually consists of three components; typically two integral membrane proteins each having six transmembrane segments, two peripheral proteins that bind and hydrolyze ATP, and a periplasmic (or lipoprotein) substrate-binding protein. Many of the genes for the three components form operons as in fact observed in many bacterial and archaeal genomes. On the other hand, in a typical eukaryotic ABC transporter, the membrane spanning protein and the ATP-binding protein are fused, forming a multi-domain protein with the membrane-spanning domain (MSD) and the nucleotide-binding domain (NBD).
